Pathway: ABC transporters - Gigantopelta aegis (peltospirid snail)
KEGG pathway gae02010
Organism: Gigantopelta aegis (peltospirid snail) (Eukaryotes > Animals > other Protostomes > Mollusks)
Derived from the reference map by orthology, which does not show that the pathway is active here.
Class: Environmental Information Processing > Membrane transport

## Genes
  121368023: ATP-binding cassette sub-family C member 9-like [K05033]
  121374869: ATP-binding cassette, subfamily A (ABC1), member 1 [K05641]
  121384565: ATP-binding cassette, subfamily A (ABC1), member 2 [K05642]
  121373737: phospholipid-transporting ATPase ABCA3-like [K05643]
  121378598: cholesterol transporter ABCA5-like isoform X1 [K05648]
  121379742: cholesterol transporter ABCA5-like [K05648]
  121381230: mitochondrial potassium channel ATP-binding subunit-like [K05655]
  121366124: ATP-binding cassette sub-family B member 9-like [K05656]
  121370214: ATP-binding cassette, subfamily B (MDR/TAP), member 10 [K05657]
  121380844: ATP-dependent translocase ABCB1-like isoform X1 [K05658; EC 7.6.2.2]
  121388056: phosphatidylcholine translocator ABCB4-like [K05659; EC 7.6.2.2]
  121381227: ATP-binding cassette, subfamily B (MDR/TAP), member 6 [K05661]
  121370374: ATP-binding cassette, subfamily B (MDR/TAP), member 7 [K05662]
  121370183: multidrug resistance-associated protein 1-like [K05665; EC 7.6.2.3]
  121386640: multidrug resistance-associated protein 1-like isoform X1 [K05665; EC 7.6.2.3]
  121368709: ATP-binding cassette, subfamily C (CFTR/MRP), member 5 [K05668]
  121372089: ATP-binding cassette sub-family C member 4-like [K05673]
  121375603: ATP-binding cassette sub-family C member 4-like [K05673]
  121385801: ATP-binding cassette sub-family C member 4-like [K05673]
  121371530: ATP-binding cassette, subfamily C (CFTR/MRP), member 10 [K05674]
  121392486: ATP-binding cassette sub-family D member 1-like [K05676; EC 7.6.2.4]
  121374217: ATP-binding cassette sub-family D member 3-like [K05677; EC 7.6.2.4]
  121371253: lysosomal cobalamin transporter ABCD4-like [K05678; EC 7.6.2.8]
  121386342: ATP-binding cassette, subfamily G (WHITE), member 4 [K05680]
  121379757: broad substrate specificity ATP-binding cassette transporter ABCG2-like [K05681]
  121379758: broad substrate specificity ATP-binding cassette transporter ABCG2-like [K05681]
  121379992: broad substrate specificity ATP-binding cassette transporter ABCG2-like [K05681]
  121380253: broad substrate specificity ATP-binding cassette transporter ABCG2-like [K05681]
  121370876: ATP-binding cassette, subfamily G (WHITE), member 5 (sterolin 1) [K05683]
  121370877: ATP-binding cassette, subfamily G (WHITE), member 8 (sterolin 2) [K05684]
